Organism: Solanum lycopersicum
Source: MapMan bin assignment (MapMan store resource 539)

Genes assigned to this bin (1):
- LOC101243758 (putative ribosomal large subunit pseudouridine synthase SVR1, chloroplastic)

MapMan bin: Protein biosynthesis > ribosome biogenesis > rRNA biosynthesis > post-transcriptional rRNA modification > pseudouridylation > rRNA pseudouridine synthase (RsuA)
Identifier: 17.1.1.2.2.2
Parent bin: Protein biosynthesis > ribosome biogenesis > rRNA biosynthesis > post-transcriptional rRNA modification > pseudouridylation
